Prephenate biosynthesis in Posidoniimonas polymericola

Class: Metabolic intermediate biosynthesis. Proteins placed by automatic annotation (unreviewed entries).

Sub-pathway: prephenate from chorismate
Step 1 of 1: chorismate mutase (EC 5.4.99.5); prephenate dehydratase (EC 4.2.1.51). Genes: pheA (Pla123a_23730, A0A5C5YQ80)
  chorismate = prephenate [RHEA:13897]
  prephenate + H(+) = 3-phenylpyruvate + CO2 + H2O [RHEA:21648]
